MapMan bin: Protein biosynthesis > ribosome biogenesis > small ribosomal subunit (SSU) > SSU processome > pre-40S ribosomal subunit nuclear assembly
Species: Pisum sativum
Database: MapMan bin assignment (PLAZA 5.0)
Identifier: 17.1.3.2.1
Parent bin: Protein biosynthesis > ribosome biogenesis > small ribosomal subunit (SSU) > SSU processome
Child terms with annotated genes: Protein biosynthesis > ribosome biogenesis > small ribosomal subunit (SSU) > SSU processome > pre-40S ribosomal subunit nuclear assembly > MPP10 module (6); Protein biosynthesis > ribosome biogenesis > small ribosomal subunit (SSU) > SSU processome > pre-40S ribosomal subunit nuclear assembly > assembly factor (UTP7) (1); Protein biosynthesis > ribosome biogenesis > small ribosomal subunit (SSU) > SSU processome > pre-40S ribosomal subunit nuclear assembly > assembly factor (UTP14) (1); Protein biosynthesis > ribosome biogenesis > small ribosomal subunit (SSU) > SSU processome > pre-40S ribosomal subunit nuclear assembly > assembly factor (UTP11) (2); Protein biosynthesis > ribosome biogenesis > small ribosomal subunit (SSU) > SSU processome > pre-40S ribosomal subunit nuclear assembly > assembly factor (NOC4) (1); Protein biosynthesis > ribosome biogenesis > small ribosomal subunit (SSU) > SSU processome > pre-40S ribosomal subunit nuclear assembly > assembly factor (SWA3/RH36) (2); Protein biosynthesis > ribosome biogenesis > small ribosomal subunit (SSU) > SSU processome > pre-40S ribosomal subunit nuclear assembly > assembly factor (FAP7) (1); Protein biosynthesis > ribosome biogenesis > small ribosomal subunit (SSU) > SSU processome > pre-40S ribosomal subunit nuclear assembly > UtpA module (4); Protein biosynthesis > ribosome biogenesis > small ribosomal subunit (SSU) > SSU processome > pre-40S ribosomal subunit nuclear assembly > UtpB module (11); Protein biosynthesis > ribosome biogenesis > small ribosomal subunit (SSU) > SSU processome > pre-40S ribosomal subunit nuclear assembly > UtpC module (6); Protein biosynthesis > ribosome biogenesis > small ribosomal subunit (SSU) > SSU processome > pre-40S ribosomal subunit nuclear assembly > assembly factor (ENP1) (1); Protein biosynthesis > ribosome biogenesis > small ribosomal subunit (SSU) > SSU processome > pre-40S ribosomal subunit nuclear assembly > assembly factor (UTP2/NOP14) (1); Protein biosynthesis > ribosome biogenesis > small ribosomal subunit (SSU) > SSU processome > pre-40S ribosomal subunit nuclear assembly > assembly factor (Sof1) (1); Protein biosynthesis > ribosome biogenesis > small ribosomal subunit (SSU) > SSU processome > pre-40S ribosomal subunit nuclear assembly > assembly factor (Rrp9/YAO1) (1); Protein biosynthesis > ribosome biogenesis > small ribosomal subunit (SSU) > SSU processome > pre-40S ribosomal subunit nuclear assembly > assembly factor (RRP5) (2)

Protein biosynthesis > ribosome biogenesis > small ribosomal subunit (SSU) > SSU processome > pre-40S ribosomal subunit nuclear assembly > MPP10 module (6):
Psat4g000640, Psat4g015320, Psat4g058280, Psat4g058360, Psat5g217400, Psat7g017000

Protein biosynthesis > ribosome biogenesis > small ribosomal subunit (SSU) > SSU processome > pre-40S ribosomal subunit nuclear assembly > assembly factor (UTP7) (1):
- Psat6g174240

Protein biosynthesis > ribosome biogenesis > small ribosomal subunit (SSU) > SSU processome > pre-40S ribosomal subunit nuclear assembly > assembly factor (UTP14) (1):
Psat3g021720

Protein biosynthesis > ribosome biogenesis > small ribosomal subunit (SSU) > SSU processome > pre-40S ribosomal subunit nuclear assembly > assembly factor (UTP11) (2):
- Psat3g051800
- Psat7g095600

Protein biosynthesis > ribosome biogenesis > small ribosomal subunit (SSU) > SSU processome > pre-40S ribosomal subunit nuclear assembly > assembly factor (NOC4) (1):
Psat2g043640

Protein biosynthesis > ribosome biogenesis > small ribosomal subunit (SSU) > SSU processome > pre-40S ribosomal subunit nuclear assembly > assembly factor (SWA3/RH36) (2):
Psat2g070000, Psat1g011680

Protein biosynthesis > ribosome biogenesis > small ribosomal subunit (SSU) > SSU processome > pre-40S ribosomal subunit nuclear assembly > assembly factor (FAP7) (1):
- Psat2g022600

Protein biosynthesis > ribosome biogenesis > small ribosomal subunit (SSU) > SSU processome > pre-40S ribosomal subunit nuclear assembly > UtpA module (4):
- Psat2g013320
- Psat6g017680
- Psat6g168560
- Psat7g031120

Protein biosynthesis > ribosome biogenesis > small ribosomal subunit (SSU) > SSU processome > pre-40S ribosomal subunit nuclear assembly > UtpB module (11):
- Psat0s3791g0160
- Psat0s4195g0120
- Psat1g046760
- Psat1g051320
- Psat1g214520
- Psat2g167720
- Psat3g100960
- Psat4g006080
- Psat4g020280
- Psat4g058120
- Psat7g226920

Protein biosynthesis > ribosome biogenesis > small ribosomal subunit (SSU) > SSU processome > pre-40S ribosomal subunit nuclear assembly > UtpC module (6):
Psat4g132320, Psat6g166480, Psat2g159520, Psat0s2980g0040, Psat2g060920, Psat7g186040

Protein biosynthesis > ribosome biogenesis > small ribosomal subunit (SSU) > SSU processome > pre-40S ribosomal subunit nuclear assembly > assembly factor (ENP1) (1):
- Psat2g144640

Protein biosynthesis > ribosome biogenesis > small ribosomal subunit (SSU) > SSU processome > pre-40S ribosomal subunit nuclear assembly > assembly factor (UTP2/NOP14) (1):
- Psat1g047040

Protein biosynthesis > ribosome biogenesis > small ribosomal subunit (SSU) > SSU processome > pre-40S ribosomal subunit nuclear assembly > assembly factor (Sof1) (1):
Psat6g009760

Protein biosynthesis > ribosome biogenesis > small ribosomal subunit (SSU) > SSU processome > pre-40S ribosomal subunit nuclear assembly > assembly factor (Rrp9/YAO1) (1):
Psat1g168120

Protein biosynthesis > ribosome biogenesis > small ribosomal subunit (SSU) > SSU processome > pre-40S ribosomal subunit nuclear assembly > assembly factor (RRP5) (2):
Psat6g109960 Psat7g030280
